MapMan bin: Lipid metabolism > galactolipid and sulfolipid biosynthesis > monogalactosyldiacylglycerol synthase (MGD)
Species: Zostera marina
Database: MapMan bin assignment (PLAZA 5.0)
Identifier: 5.3.2
Parent bin: Lipid metabolism > galactolipid and sulfolipid biosynthesis

Genes assigned to this bin (2):
- Zosma03g19330
- Zosma05g19150
